Organism: Rattus rattus
Source: Rat Genome Database Pathway Ontology annotations
Evidence codes: ISO sequence orthology

Genes annotated directly (8):
- Agt (angiotensinogen): ISO PMID:16141358
- Agtr1 (angiotensin II receptor type 1): ISO PMID:15590154
- Agtr2 (angiotensin II receptor type 2): ISO PMID:14657020
- Jak2 (Janus kinase 2): ISO PMID:16269269
- Olr1 (oxidized low density lipoprotein receptor 1): ISO PMID:12661921
- Pdpk1 (3-phosphoinositide dependent protein kinase 1): ISO PMID:14585963
- Pla2g6 (phospholipase A2 group VI): ISO PMID:17613534
- Prkcz (protein kinase C zeta): ISO PMID:16113073

Further genes annotated to more specific terms (22):
- Zbtb16 (zinc finger and BTB domain containing 16)
- Gnai2 (G protein subunit alpha i2)
- Ptpn6 (protein tyrosine phosphatase non-receptor type 6)
- Gna11 (G protein subunit alpha 11)
- Arap1 (ArfGAP with RhoGAP domain, ankyrin repeat and PH domain 1)
- Gnai3 (G protein subunit alpha i3)
- Grk2 (G protein-coupled receptor kinase 2)
- Cnksr1 (connector enhancer of kinase suppressor of Ras 1)
- Grk3 (G protein-coupled receptor kinase 3)
- Timp3 (TIMP metallopeptidase inhibitor 3)
- Grk6 (G protein-coupled receptor kinase 6)
- Gnaq (G protein subunit alpha q)
- Arrb1 (arrestin beta 1)
- Tyk2 (tyrosine kinase 2)
- Agtrap (angiotensin II receptor associated protein)
- Arrb2 (arrestin beta 2)
- Slc9a6 (solute carrier family 9 member A6)
- Rgs2 (regulator of G protein signaling 2)
- Erbb3 (erb-b2 receptor tyrosine kinase 3)
- Mtus1 (microtubule associated scaffold protein 1)
- Grk5 (G protein-coupled receptor kinase 5)
- Dusp1 (dual specificity phosphatase 1)

Pathway: angiotensin II signaling pathway
Angiotensin II signaling pathways play a critical role in the control of cardiovascular and renal homeostasis. Angiotensin II pathway can also contribute to cardiovascular diseases such as hypertension, atherosclerosis and heart failure.
Identifier: PW:0000244
Parent terms: is a angiotensin signaling pathway
Child terms with annotated genes: angiotensin II signaling pathway via AT1 receptor (15); angiotensin II signaling pathway via AT2 receptor (12)
